Pyrroloquinoline quinone biosynthesis in Burkholderia diffusa

Class: Cofactor biosynthesis. Proteins placed by automatic annotation (unreviewed entries).

Member: pyrroloquinoline-quinone synthase (EC 1.3.3.11). Genes: pqqC (BDI24065_06050, A0A6P2R2V5)
  6-(2-amino-2-carboxyethyl)-7,8-dioxo-1,2,3,4,7,8-hexahydroquinoline-2,4-dicarboxylate + 3 O2 = pyrroloquinoline quinone + 2 H2O2 + 2 H2O + H(+) [RHEA:10692]
Member: PqqA peptide cyclase (EC 1.21.98.4). Genes: pqqE (BDI24065_06052, A0A6P2QN28)
  [PQQ precursor protein] + S-adenosyl-L-methionine = E-Y cross-linked-[PQQ precursor protein] + 5'-deoxyadenosine + L-methionine + H(+) [RHEA:56836]
Other members. Genes: pqqB (BDI24065_06049, A0A6P2QWQ4), BDI24065_06051 (A0A6P2QZ66)
